# Folate biosynthesis - Coprothermobacter proteolyticus
KEGG pathway cpo00790
Organism: Coprothermobacter proteolyticus (Prokaryotes > Bacteria > Coprothermobacterota > Coprothermobacter)
Derived from the reference map by orthology, which does not show that the pathway is active here.
Class: Metabolism > Metabolism of cofactors and vitamins

## Molybdenum cofactor biosynthesis, GTP => molybdenum cofactor (module M00880, partly present)
1. GTP => (8S)-3',8-Cyclo-7,8-dihydroguanosine 5'-triphosphate. GTP + S-Adenosyl-L-methionine + Reduced acceptor <=> (8S)-3',8-Cyclo-7,8-dihydroguanosine 5'-triphosphate + 5'-Deoxyadenosine + L-Methionine + Acceptor (R09394, EC 4.1.99.22). Catalysed by GTP 3',8-cyclase: COPRO5265_0577.
2. (8S)-3',8-Cyclo-7,8-dihydroguanosine 5'-triphosphate => Precursor Z. (8S)-3',8-Cyclo-7,8-dihydroguanosine 5'-triphosphate + H2O <=> Precursor Z + Diphosphate (R11372, EC 4.6.1.17). Catalysed by cyclic pyranopterin monophosphate synthase: COPRO5265_0579, COPRO5265_0580.
3. Precursor Z => Molybdopterin. Precursor Z + 2 Thiocarboxy-[sulfur-carrier protein] <=> Molybdopterin + 2 Sulfur-carrier protein (R09395, EC 2.8.1.12). Catalysed by molybdopterin synthase catalytic subunit: COPRO5265_1123.
4. Molybdopterin => Adenylated molybdopterin. Reaction R09726. No gene is listed for this step.
5. Adenylated molybdopterin => Molybdoenzyme molybdenum cofactor. Adenylated molybdopterin + Molybdate <=> Molybdoenzyme molybdenum cofactor + AMP + H2O (R09735, EC 2.10.1.1). Catalysed by molybdopterin molybdotransferase: COPRO5265_0575, COPRO5265_0576.

## Further reactions
  GTP => Formamidopyrimidine nucleoside triphosphate. GTP + H2O <=> Formamidopyrimidine nucleoside triphosphate (R00428, EC 3.5.4.16). Catalysed by GTP cyclohydrolase IB: COPRO5265_0095.
  Formamidopyrimidine nucleoside triphosphate => 2,5-Diaminopyrimidine nucleoside triphosphate. Formamidopyrimidine nucleoside triphosphate + H2O <=> 2,5-Diaminopyrimidine nucleoside triphosphate + Formate (R05046, EC 3.5.4.16). Catalysed by GTP cyclohydrolase IB: COPRO5265_0095.
  2,5-Diaminopyrimidine nucleoside triphosphate <=> 2,5-Diamino-6-(5'-triphosphoryl-3',4'-trihydroxy-2'-oxopentyl)-amino-4-oxopyrimidine (R05048, EC 3.5.4.16). Catalysed by GTP cyclohydrolase IB: COPRO5265_0095.
  2,5-Diamino-6-(5'-triphosphoryl-3',4'-trihydroxy-2'-oxopentyl)-amino-4-oxopyrimidine => 7,8-Dihydroneopterin 3'-triphosphate. 7,8-Dihydroneopterin 3'-triphosphate + H2O <=> 2,5-Diamino-6-(5'-triphosphoryl-3',4'-trihydroxy-2'-oxopentyl)-amino-4-oxopyrimidine (R04639, EC 3.5.4.16). Catalysed by GTP cyclohydrolase IB: COPRO5265_0095.
  6-(Hydroxymethyl)-7,8-dihydropterin => Dihydropteroate. 6-(Hydroxymethyl)-7,8-dihydropterin + 4-Aminobenzoate <=> Dihydropteroate + H2O (R03066, EC 2.5.1.15). Catalysed by dihydropteroate synthase: COPRO5265_1233.
  6-Hydroxymethyl-7,8-dihydropterin diphosphate => Dihydropteroate. 6-Hydroxymethyl-7,8-dihydropterin diphosphate + 4-Aminobenzoate <=> Diphosphate + Dihydropteroate (R03067, EC 2.5.1.15). Catalysed by dihydropteroate synthase: COPRO5265_1233.
  Dihydropteroate => Dihydrofolate. ATP + Dihydropteroate + L-Glutamate <=> ADP + Orthophosphate + Dihydrofolate (R02237, EC 6.3.2.12, 6.3.2.17). Catalysed by dihydrofolate synthase / folylpolyglutamate synthase: COPRO5265_0578, COPRO5265_1231.
  7,8-Dihydroneopterin 3'-triphosphate => 6-Carboxy-5,6,7,8-tetrahydropterin. 7,8-Dihydroneopterin 3'-triphosphate + H2O <=> 6-Carboxy-5,6,7,8-tetrahydropterin + Acetaldehyde + Triphosphate (R09959, EC 4.1.2.50). Catalysed by 6-pyruvoyltetrahydropterin/6-carboxytetrahydropterin synthase: COPRO5265_0096.
  7,8-Dihydroneopterin 3'-triphosphate => 6-Pyruvoyltetrahydropterin. 7,8-Dihydroneopterin 3'-triphosphate <=> 6-Pyruvoyltetrahydropterin + Triphosphate (R04286, EC 4.2.3.12). Catalysed by 6-pyruvoyltetrahydropterin/6-carboxytetrahydropterin synthase: COPRO5265_0096.
  Tetrahydrofolate <=> THF-L-glutamate. ATP + Tetrahydrofolate + L-Glutamate <=> ADP + Orthophosphate + THF-L-glutamate (R00942, EC 6.3.2.17). Catalysed by dihydrofolate synthase / folylpolyglutamate synthase: COPRO5265_0578, COPRO5265_1231.
  Molybdoenzyme molybdenum cofactor => Guanylyl molybdenum cofactor. Molybdoenzyme molybdenum cofactor + GTP <=> Guanylyl molybdenum cofactor + Diphosphate (R11581, EC 2.7.7.77). Catalysed by molybdenum cofactor guanylyltransferase: COPRO5265_0423.
  THF-polyglutamate <=> THF-polyglutamate. ATP + THF-polyglutamate(n) + L-Glutamate <=> ADP + Orthophosphate + THF-polyglutamate(n+1) (R04241, EC 6.3.2.17). Catalysed by dihydrofolate synthase / folylpolyglutamate synthase: COPRO5265_0578, COPRO5265_1231.
